Organism: Marilutibacter alkalisoli. Proteins placed by automatic annotation (unreviewed entries).

Member: purine-nucleoside phosphorylase (EC 2.4.2.1). Genes: FKV23_10675 (A0A514BSX8)
  a purine D-ribonucleoside + phosphate = a purine nucleobase + alpha-D-ribose 1-phosphate [RHEA:19805]

Pathway: purine nucleoside salvage (purine metabolism) in Marilutibacter alkalisoli.
